L-threonine biosynthesis in Aliidiomarina halalkaliphila

Class: Amino-acid biosynthesis. Proteins placed by automatic annotation (unreviewed entries).

Sub-pathway: L-threonine from L-aspartate
Step 1 of 5: aspartate kinase (EC 2.7.2.4). Genes: FM042_07870 (A0A552X1G5), lysC (FM042_01470, A0A552X3H0)
  L-aspartate + ATP = 4-phospho-L-aspartate + ADP [RHEA:23776]
Step 1 of 5: aspartate kinase (EC 2.7.2.4); homoserine dehydrogenase (EC 1.1.1.3). Genes: metL (FM042_08975, A0A552X048)
  L-aspartate + ATP = 4-phospho-L-aspartate + ADP [RHEA:23776]
  L-homoserine + NAD(+) = L-aspartate 4-semialdehyde + NADH + H(+) [RHEA:15757]
  L-homoserine + NADP(+) = L-aspartate 4-semialdehyde + NADPH + H(+) [RHEA:15761]
Step 2 of 5: aspartate-semialdehyde dehydrogenase (EC 1.2.1.11). Genes: asd (FM042_00200, A0A552X400)
  L-aspartate 4-semialdehyde + phosphate + NADP(+) = 4-phospho-L-aspartate + NADPH + H(+) [RHEA:24284]
